Pathway: Ascorbate and aldarate metabolism - Blastococcus montanus
KEGG pathway bmon00053
Organism: Blastococcus montanus (Prokaryotes > Bacteria > Actinomycetota > Blastococcus)
The steps and any description are KEGG's general ones. This genome's genes are matched to them by orthology.
Only part of this genome's gene assignments is listed here.
Class: Metabolism > Carbohydrate metabolism

Reactions:
- D-Glucuronolactone <=> D-Glucarate. D-Glucuronolactone + NAD+ + 2 H2O <=> D-Glucarate + NADH + H+ (R02957, EC 1.2.1.3). Catalysed by aldehyde dehydrogenase (NAD+): ABDB74_17520.
- D-Glucarate <=> 5-Dehydro-4-deoxy-D-glucarate. D-Glucarate <=> 5-Dehydro-4-deoxy-D-glucarate + H2O (R02752, EC 4.2.1.40). Catalysed by glucarate dehydratase: ABDB74_08910.
- 5-Dehydro-4-deoxy-D-glucarate <=> 2,5-Dioxopentanoate. 5-Dehydro-4-deoxy-D-glucarate <=> 2,5-Dioxopentanoate + H2O + CO2 (R02279, EC 4.2.1.41). Catalysed by 5-dehydro-4-deoxyglucarate dehydratase: kdgD (ABDB74_08905).
- 2,5-Dioxopentanoate <=> 2-Oxoglutarate. 2,5-Dioxopentanoate + NADP+ + H2O <=> 2-Oxoglutarate + NADPH + H+ (R00264, EC 1.2.1.3). Catalysed by aldehyde dehydrogenase (NAD+): ABDB74_17520.
- D-Glucarate <=> 2-Dehydro-3-deoxy-D-glucarate. D-Glucarate <=> 2-Dehydro-3-deoxy-D-glucarate + H2O (R08056, EC 4.2.1.40). Catalysed by glucarate dehydratase: ABDB74_08910.
